EMBL GEMs Mycobacterium sinense E1572: genome-scale metabolic model of Mycobacterium sinense E1572
Built automatically with CarveMe from the RefSeq genome (Machado et al. 2018, PMID 30192979).

The model has 1287 reactions, 963 metabolites and 765 genes. Metabolites by compartment: cytosol 755, extracellular space 106, periplasm 102.
The model file names no subsystems; reactions are grouped by the subsystem or pathway that their identifiers have in BiGG, VMH, KEGG or MetaCyc, so a group may be only a fragment of its pathway.

Subsystems (reactions, genes):
- Cofactor and Prosthetic Group Biosynthesis: 112, 97
- Exchange and demand reactions: 106, 0
- Cell Envelope Biosynthesis: 99, 49
- Glycerophospholipid metabolism: 88, 20
- Nucleotide Salvage Pathway: 78, 51
- Alternate Carbon Metabolism: 65, 63
- Transport, Inner Membrane: 63, 16
- Transport: 53, 37
- Membrane Lipid Metabolism: 41, 34
- Inorganic Ion Transport and Metabolism: 31, 13
- Transport, extracellular: 29, 14
- Transport, Outer Membrane Porin: 26, 0
- Arginine and proline metabolism: 24, 22
- Glycolysis / Gluconeogenesis: 23, 33
- Oxidative Phosphorylation: 23, 53
- Purine and Pyrimidine Biosynthesis: 21, 23
- Membrane Metabolism: 20, 8
- Tyrosine, Tryptophan, and Phenylalanine Metabolism: 19, 18
- Valine, leucine, and isoleucine metabolism: 17, 18
- Reactions with no subsystem: 15, 11
- Citric Acid Cycle: 14, 20
- Pyruvate metabolism: 13, 15
- Methionine Metabolism: 13, 12
- Threonine and Lysine Metabolism: 13, 17
- Fatty Acid Metabolism: 12, 8
- Folate Metabolism: 12, 11
- Histidine metabolism: 11, 12
- Nitrogen metabolism: 9, 10
- Cysteine Metabolism: 8, 14
- Redox Metabolism: 8, 11
- Pentose phosphate pathway: 8, 10
- Alanine and Aspartate Metabolism: 7, 9
- Carbohydrates and related molecules: 7, 2
- Anaplerotic Reactions: 7, 7
- Aromatic Compounds Degradation, B Ketoadipate pathway: 6, 2
- Vitamins and Cofactor Biosynthesis: 6, 4
- Lysine metabolism: 6, 3
- Transport, Outer Membrane: 6, 0
- Glycine and Serine Metabolism: 6, 8
- Fatty acid activation: 6, 8
- 4 hydroxyphenylacetate catabolism: 5, 4
- Lipids: 5, 5
- Murein Recycling: 5, 6
- Valine, leucine and isoleucine degradation: 5, 3
- Glutamate metabolism: 5, 6
- TCA cycle: 4, 6
- Sulfur metabolism: 4, 3
- Other Amino Acid Metabolism: 4, 2
- Polyprenyl Metabolism: 4, 1
- Lipopolysaccharide Biosynthesis / Recycling: 4, 0
- Tyrosine metabolism: 3, 2
- Fatty Acid Degradation: 3, 9
- Riboflavin metabolism: 3, 3
- Propanoate metabolism: 3, 10
- Butanoate metabolism: 3, 3
- Nucleotide Metabolism: 3, 3
- Methylglyoxal Metabolism: 3, 4
- Pyrimidine metabolism: 3, 3
- Phosphate and sulfur: 3, 1
- Putative Transporters: 3, 0
- Galactose metabolism: 3, 0
- Central Metabolism: 3, 5
- Murein Biosynthesis: 3, 3
- Aromatic Acid Breakdown: 2, 2
- Purine synthesis: 2, 1
- Glycerolipid metabolism: 2, 3
- Glycine, serine and threonine metabolism: 2, 2
- Alternate Carbon and Nitrogen source, Amines and Polyamines Metabolism: 2, 2
- Purine metabolism: 2, 1
- Wood Ljungadhl Pathway: 2, 1
- Glyoxylate and dicarboxylate metabolism: 2, 4
- Glutathione metabolism: 2, 2
- Channel-type facilitator: 2, 6
- Starch and sucrose metabolism: 2, 2
- Amino acids and related molecules: 2, 1
- Sugar Metabolism: 2, 2
- Energy Metabolism: 2, 2
- NAD Metabolism: 2, 2
- Biomass and maintenance functions: 2, 3
- Gluconeogenesis: 2, 4
- Phenylalanine metabolism: 2, 1
- Respiration: 2, 2
- Cofactor Metabolism: 2, 2
- Benzoate degradation: 1, 2
- Urea cycle and metabolism of amino groups: 1, 1
- Aminosugars metabolism: 1, 1
- Transport of unknown mechanism: 1, 0
- Thiamine metabolism: 1, 1
- IMP Biosynthesis: 1, 3
- Ubiquinone Biosynthesis: 1, 1
- Folate biosynthesis: 1, 0
- UTP/CTP de novo Synthesis: 1, 1
- Membrane bioenergetics: 1, 0
- Photosynthesis: 1, 0
- Respiratory chain: 1, 2
- One carbon pool by folate: 1, 1
- Glyoxylate Metabolism: 1, 1
- Calvin cycle/Pentose phosphate pathway: 1, 0
- Glycine, serine, alanine, and threonine metabolism: 1, 1
- Fructose and mannose metabolism: 1, 2
- Inositol phosphate metabolism: 1, 2
- 1 2 Propanediol Catabolism: 1, 1
- Inositol Metabolism: 1, 1
- Nicotinate and nicotinamide metabolism: 1, 1
- Other: 1, 0
- Nitrite metabolism: 1, 1
- Amino Acid Metabolism: 1, 2
- CoA Biosynthesis: 1, 1
- Vitamin B6 metabolism: 1, 1
- Pyridoxine Metabolism: 1, 1
- Nucleotides: 1, 2
- Alanine, aspartate and glutamate metabolism: 1, 0
- FUM transport: 1, 0
- Cofactor and Prosthetic Group Metabolism: 1, 4
- Nucleotides and nucleic acids: 1, 0

Biomass reaction Biomass reaction: 0.000215957 10-Formyltetrahydrofolate + 0.497466 L-Alanine + 0.000215957 S-Adenosyl-L-methionine + 0.286451 L-Arginine + 0.233442 L-Asparagine + 0.233442 L-Aspartate + 52.4155 ATP + 0.00504062 Calcium + 0.00504062 Chloride + 0.000557809 Coenzyme A + 9.68419e-05 Co2+ + 0.129292 CTP + 0.000686609 Cu2+ + 0.0886878 L-Cysteine + 0.0253397 DATP + 0.0261638 DCTP + 0.0261638 DGTP + 0.0253397 DTTP + 0.000215957 Flavin adenine dinucleotide oxidized + 0.00650293 Fe2+ + 0.00756142 Fe3+ + 0.254849 L-Glutamine + 0.254849 L-Glutamate + 0.59329 Glycine + 0.208303 GTP + 47.0666 H2O + 0.0917461 L-Histidine + 0.281354 L-Isoleucine + 0.189029 Potassium + 0.436303 L-Leucine + 0.332324 L-Lysine + 0.148832 L-Methionine + 0.00840103 Magnesium + 0.000215957 5,10-Methylenetetrahydrofolate + 0.000669178 Mn2+ + 9.68419e-05 Menaquinol 8 + 0.00177318 Nicotinamide adenine dinucleotide + 0.000432883 Nicotinamide adenine dinucleotide phosphate + 0.179414 L-Phenylalanine + 0.214074 L-Proline + 0.000215957 Pyridoxal 5'-phosphate + 0.000215957 Riboflavin + 0.208977 L-Serine + 0.004201 Sulfate + 0.000215957 5,6,7,8-Tetrahydrofolate + 0.000215957 Thiamine diphosphate + 0.245675 L-Threonine + 0.0550478 L-Tryptophan + 0.133541 L-Tyrosine + 0.0968419 Undecaprenyl-diphospho-N-acetylmuramoyl-(N-acetylglucosamine)-L-ala-D-glu-meso-2,6-diaminopimeloyl-D-ala-D-ala + 0.139553 UTP + 0.409798 L-Valine + 0.000330231 Zinc => 52.2462 ADP + 52.2462 H+ + 52.242 Phosphate + 0.749462 Diphosphate